# Ascorbate and aldarate metabolism - Oncorhynchus tshawytscha (Chinook salmon)
KEGG pathway otw00053
Organism: Oncorhynchus tshawytscha (Chinook salmon) (Eukaryotes > Animals > Fishes > other Teleostei)
The steps and any description are KEGG's general ones. This genome's genes are matched to them by orthology.
Class: Metabolism > Carbohydrate metabolism

## Ascorbate biosynthesis, animals, glucose-1P => ascorbate (module M00129, partly present)
Step 1: D-Glucose 1-phosphate => UDP-glucose. UTP + D-Glucose 1-phosphate <=> Diphosphate + UDP-glucose (R00289, EC 2.7.7.9). Catalysed by UTP--glucose-1-phosphate uridylyltransferase: 112230373, 112240480, 112265281.
Step 2: UDP-glucose => UDP-glucuronate. UDP-glucose + H2O + 2 NAD+ <=> UDP-glucuronate + 2 NADH + 2 H+ (R00286, EC 1.1.1.22). Catalysed by UDPglucose 6-dehydrogenase: 112228926, 112231195, 121843253.
Step 3: UDP-glucuronate <=> beta-D-Glucuronoside. UDP-glucuronate + ROH <=> UDP + beta-D-Glucuronoside (R01383, EC 2.4.1.17). Catalysed by glucuronosyltransferase: 112214771, 112219052, 112221769, 112222043, 112223797, 112225202, 112225335, 112227295, 112227989, 112228224, ugt5g2 (112230580), 112232779, 112232780, 112235740, 112235741, 112235760, 112257311, 112257733, ugt5g1 (112259908), 112263649, 112263651, 112264051, 121838783.
Step 4: beta-D-Glucuronoside => D-Glucuronate. H2O + beta-D-Glucuronoside <=> D-Glucuronate + Alcohol (R01478, EC 3.2.1.31). Catalysed by beta-glucuronidase: 112228241, 112258347; klotho: kl (112239161).
Step 5: D-Glucuronate <=> L-Gulonate. L-Gulonate + NADP+ <=> D-Glucuronate + NADPH + H+ (R01481, EC 1.1.1.2). Catalysed by alcohol dehydrogenase (NADP+): akr1a1b (112250333), 112251352, akr1a1a (112262809).
Step 6: L-Gulonate <=> L-Gulono-1,4-lactone. L-Gulono-1,4-lactone + H2O <=> L-Gulonate (R02933, EC 3.1.1.17). Catalysed by gluconolactonase: rgn (112266309).
Step 7: L-Gulono-1,4-lactone => Ascorbate. Reaction R03184 then R00647 or R10053. No gene is listed for this step.

## UDP-GlcA biosynthesis, myo-inositol => GlcA => UDP-GlcA (module M00994, partly present)
Step 1: myo-Inositol => D-Glucuronate. myo-Inositol + Oxygen <=> D-Glucuronate + H2O (R01184, EC 1.13.99.1). Catalysed by inositol oxygenase: miox (112218632).
Step 2: D-Glucuronate <=> D-Glucuronate 1-phosphate. ATP + D-Glucuronate <=> ADP + D-Glucuronate 1-phosphate (R01476, EC 2.7.1.43). Catalysed by glucuronokinase: gkup (112266920).
Step 3: D-Glucuronate 1-phosphate => UDP-glucuronate. Reaction R01381. No gene is listed for this step.

## Further reactions
L-Galactose => L-Galactono-1,4-lactone. L-Galactose + NAD+ <=> L-Galactono-1,4-lactone + NADH + H+ (R07675, EC 1.1.1.122). Catalysed by D-threo-aldose 1-dehydrogenase: 112234086, 112237353.
UDP-glucuronate => D-Glucuronate. UDP-glucuronate + H2O <=> UDP + D-Glucuronate (R08615, EC 2.4.1.17). Catalysed by glucuronosyltransferase: 112214771, 112219052, 112221769, 112222043, 112223797, 112225202, 112225335, 112227295, 112227989, 112228224, ugt5g2, 112232779, 112232780, 112235740, 112235741, 112235760, 112257311, 112257733, ugt5g1, 112263649, 112263651, 112264051, 121838783.
D-Glucuronolactone <=> D-Glucarate. D-Glucuronolactone + NAD+ + 2 H2O <=> D-Glucarate + NADH + H+ (R02957, EC 1.2.1.3). Catalysed by aldehyde dehydrogenase (NAD+): aldh3a2b (112216717), 112227395, 112237680, 112239159, 112240293, 112245903, 112247463, 112256007, 112260528; aldehyde dehydrogenase family 9 member A1: aldh9a1a.1 (112251350), aldh9a1b (112260713); aldehyde dehydrogenase family 7 member A1: aldh7a1 (112220006).
2,5-Dioxopentanoate <=> 2-Oxoglutarate. 2,5-Dioxopentanoate + NADP+ + H2O <=> 2-Oxoglutarate + NADPH + H+ (R00264, EC 1.2.1.3). Catalysed by aldehyde dehydrogenase (NAD+): aldh3a2b, 112227395, 112237680, 112239159, 112240293, 112245903, 112247463, 112256007, 112260528.
